AMP biosynthesis via salvage pathway in Falsihalocynthiibacter arcticus

Class: Purine metabolism. Proteins placed by automatic annotation (unreviewed entries).

Sub-pathway: AMP from ADP
Step 1 of 1: adenylate kinase (EC 2.7.4.3). Genes: adk (RC74_04155, A0A126UWZ3)
  AMP + ATP = 2 ADP [RHEA:12973]

Sub-pathway: AMP from adenine
Step 1 of 1: adenine phosphoribosyltransferase (EC 2.4.2.7). Genes: apt (RC74_02405, A0A126V5D1)
  AMP + diphosphate = 5-phospho-alpha-D-ribose 1-diphosphate + adenine [RHEA:16609]
